Selenocysteinyl-tRNA(Sec) biosynthesis in Anaeromyxobacter dehalogenans 2CP-1

Class: Aminoacyl-tRNA biosynthesis. Proteins placed by automatic annotation (unreviewed entries).

Sub-pathway: selenocysteinyl-tRNA(Sec) from L-seryl-tRNA(Sec) (bacterial route)
Step 1 of 1: L-seryl-tRNA(Sec) selenium transferase (EC 2.9.1.1). Genes: selA (A2cp1_0441, B8JAY7)
  L-seryl-tRNA(Sec) + selenophosphate + H(+) = L-selenocysteinyl-tRNA(Sec) + phosphate [RHEA:22728]
